S phase

Organism: Manihot esculenta
Source: Plant Reactome R-MES-9675781; GO: mitotic S phase (GO:0000084)

Inferred computationally, by protein orthology, from the curated rice pathway; names of forms and residue numbers follow that pathway's proteins.

Part of: Mitosis
Sub-pathways:
- Synthesis of DNA

Genes (sub-pathways included) (34): LOC110603125, LOC110604297, LOC110604663, LOC110605616, LOC110608263, LOC110610409, LOC110610747, LOC110610963, LOC110612169, LOC110613121, LOC110613173, LOC110614731, LOC110614735, LOC110616859, LOC110618788, LOC110620030, LOC110620143, LOC110620217, LOC110620319, LOC110620346, LOC110622408, LOC110622995, LOC110625924, LOC110627418, LOC110628104, LOC110628780, LOC110629147, LOC110629609, LOC110630515, Manes.01G227600.v8.1, Manes.02G123000.v8.1, Manes.11G053500.v8.1, Manes.15G120100.v8.1, Manes.18G079501.v8.1